Pyruvate metabolism - Helicobacter apodemus
KEGG pathway had00620
Organism: Helicobacter apodemus (Prokaryotes > Bacteria > Campylobacterota > Helicobacter)
Genes are placed on KEGG's reference pathway by orthology. The organism may not use every step.
Class: Metabolism > Carbohydrate metabolism

## Phosphate acetyltransferase-acetate kinase pathway, acetyl-CoA => acetate (module M00579, complete in this genome)
1. Acetyl-CoA <=> Acetyl phosphate. Acetyl-CoA + Orthophosphate <=> CoA + Acetyl phosphate (R00230, EC 2.3.1.8). Catalysed by phosphate acetyltransferase: pta (CDV25_01000).
2. Acetyl phosphate <=> Acetate. ATP + Acetate <=> ADP + Acetyl phosphate (R00315, EC 2.7.2.1). Catalysed by acetate kinase: CDV25_00995.

## CAM (Crassulacean acid metabolism), dark (module M00168, complete in this genome)
1. Phosphoenolpyruvate + CO2 => Oxaloacetate. Orthophosphate + Oxaloacetate <=> H2O + Phosphoenolpyruvate + CO2 (R00345, EC 4.1.1.31). Catalysed by phosphoenolpyruvate carboxylase: CDV25_06085.
2. Oxaloacetate <=> (S)-Malate. (S)-Malate + NAD+ <=> Oxaloacetate + NADH + H+ (R00342, EC 1.1.1.37). Catalysed by malate dehydrogenase: CDV25_02115.

## Further reactions
Pyruvate <=> Acetyl-CoA. 2 Reduced ferredoxin + Acetyl-CoA + CO2 + 2 H+ <=> 2 Oxidized ferredoxin + Pyruvate + CoA (R01196, EC 1.2.7.1, 1.2.7.11). Catalysed by pyruvate ferredoxin oxidoreductase alpha subunit: CDV25_03980; pyruvate ferredoxin oxidoreductase beta subunit: CDV25_03975; pyruvate ferredoxin oxidoreductase delta subunit: porD (CDV25_03985); pyruvate ferredoxin oxidoreductase gamma subunit: porC (CDV25_03990); 2-oxoglutarate/2-oxoacid ferredoxin oxidoreductase subunit alpha: CDV25_02105; 2-oxoglutarate/2-oxoacid ferredoxin oxidoreductase subunit beta: CDV25_02100.
Pyruvate <=> Acetyl-CoA. Pyruvate + CoA + Oxidized flavodoxin <=> Acetyl-CoA + CO2 + Reduced flavodoxin (R10866, EC 1.2.8.1). Catalysed by pyruvate synthase (flavodoxin) subunit C: porC; pyruvate synthase (flavodoxin) subunit D: porD.
(S)-Malate <=> Pyruvate + CO2. (S)-Malate + NADP+ <=> Pyruvate + CO2 + NADPH + H+ (R00216, EC 1.1.1.40). Catalysed by malate dehydrogenase (oxaloacetate-decarboxylating)(NADP+): CDV25_07620.
Acetyl-CoA => Acetoacetyl-CoA. 2 Acetyl-CoA <=> CoA + Acetoacetyl-CoA (R00238, EC 2.3.1.9). Catalysed by acetyl-CoA C-acetyltransferase: CDV25_09475.
Pyruvate => Oxaloacetate. ATP + Pyruvate + HCO3- <=> ADP + Orthophosphate + Oxaloacetate (R00344, EC 6.4.1.1). Catalysed by pyruvate carboxylase subunit A: accC (CDV25_08560); pyruvate carboxylase subunit B: oadA (CDV25_02905).
Acetyl-CoA => Malonyl-CoA. ATP + Acetyl-CoA + HCO3- <=> ADP + Orthophosphate + Malonyl-CoA (R00742, EC 6.4.1.2). Catalysed by acetyl-CoA carboxylase, biotin carboxylase subunit: accC (CDV25_07640); acetyl-CoA carboxylase carboxyl transferase subunit alpha: accA (CDV25_03375); acetyl-CoA carboxylase carboxyl transferase subunit beta: accD (CDV25_08775); acetyl-CoA carboxylase biotin carboxyl carrier protein: accB (CDV25_07645).
Acetyl-CoA => alpha-Isopropylmalate. alpha-Isopropylmalate + CoA <=> Acetyl-CoA + 3-Methyl-2-oxobutanoic acid + H2O (R01213, EC 2.3.3.13). Catalysed by 2-isopropylmalate synthase: CDV25_05880.
(S)-Malate <=> Fumarate. (S)-Malate <=> Fumarate + H2O (R01082, EC 4.2.1.2). Catalysed by fumarate hydratase subunit alpha: CDV25_00630; fumarate hydratase subunit beta: CDV25_00625.
Fumarate => Succinate. Quinone + Succinate <=> Hydroquinone + Fumarate (R02164, EC 1.3.5.1). Catalysed by succinate dehydrogenase flavoprotein subunit: CDV25_00890; succinate dehydrogenase iron-sulfur subunit: frdB (CDV25_00885); succinate dehydrogenase subunit C: CDV25_00895.
(S)-Malate <=> Oxaloacetate. (S)-Malate + FAD <=> Oxaloacetate + FADH2 (R01257, EC 1.1.5.4). Catalysed by malate dehydrogenase (quinone): CDV25_01845.
Ethanol <=> Acetaldehyde. Ethanol + NADP+ <=> Acetaldehyde + NADPH + H+ (R00746, EC 1.1.1.2). Catalysed by alcohol dehydrogenase (NADP+): CDV25_00680.
Acetaldehyde <=> Acetate. Acetaldehyde + NADP+ + H2O <=> Acetate + NADPH + H+ (R00711, EC 1.2.1.-). Catalysed by aldehyde dehydrogenase: CDV25_02845.
Ethanol <=> Acetaldehyde. Ethanol + NAD+ <=> Acetaldehyde + NADH + H+ (R00754, EC 1.1.1.1). Catalysed by alcohol dehydrogenase, propanol-preferring: CDV25_02850.
(R)-S-Lactoylglutathione => (R)-Lactate. (R)-S-Lactoylglutathione + H2O <=> Glutathione + (R)-Lactate (R01736, EC 3.1.2.6). Catalysed by hydroxyacylglutathione hydrolase: CDV25_06880.

## Compounds on the reference map, across all species
Pyruvate; Acetyl-CoA; Acetate; Oxaloacetate; Succinate; Formate; Thiamin diphosphate; Phosphoenolpyruvate; Malonyl-CoA; Acetaldehyde; Fumarate; (S)-Malate; (S)-Lactate; Acetyl phosphate; (R)-Lactate; Acetoacetyl-CoA; (S)-Lactaldehyde; Ethanol; Methylglyoxal; (R)-Lactaldehyde; (R)-2-Hydroxybutane-1,2,4-tricarboxylate; (R)-2-Ethylmalate; alpha-Isopropylmalate; Acetylenedicarboxylate; (R)-S-Lactoylglutathione; 2-Hydroxyethylenedicarboxylate; 2-(alpha-Hydroxyethyl)thiamine diphosphate; Acetyl adenylate; 2-Propylmalate; Enzyme N6-(lipoyl)lysine; Enzyme N6-(dihydrolipoyl)lysine; [Dihydrolipoyllysine-residue acetyltransferase] S-acetyldihydrolipoyllysine

## Modules complete in this genome
Phosphate acetyltransferase-acetate kinase pathway, acetyl-CoA => acetate (M00579)
CAM (Crassulacean acid metabolism), dark (M00168)
Pyruvate oxidation, pyruvate => acetyl-CoA (M00307)

## Related pathways
Glycolysis / Gluconeogenesis; Citrate cycle (TCA cycle); Fatty acid biosynthesis; Alanine, aspartate and glutamate metabolism; Glycine, serine and threonine metabolism; Valine, leucine and isoleucine biosynthesis; Lysine biosynthesis; Glyoxylate and dicarboxylate metabolism; Propanoate metabolism; Butanoate metabolism; Nicotinate and nicotinamide metabolism
